UDP-D-glucuronate biosynthesis (from myo-inositol)

Organism: Corchorus capsularis
Source: Plant Reactome R-CCP-1119431

Inferred computationally, by protein orthology, from the curated rice pathway; names of forms and residue numbers follow that pathway's proteins.

Parent pathway: Carbohydrate metabolism

Steps in order:

1. Myo-inositol oxygenase
Equation: O2 + Ins -> H2O + GlcA
Location: cytosol
Enzyme or catalyst: Homologues of inositol oxygenase (LOC_OS06G36560.1), inositol oxygenase activity (EC 1.13.99.1)
Where:
  Ins = myo-inositol
  GlcA = D-glucuronate
  Homologues of inositol oxygenase (LOC_OS06G36560.1) = any of CCACVL1_07822, CCACVL1_00594, CCACVL1_01567, CCACVL1_18577
Next: step 2

2. Glucuronokinase
Equation: GlcA + ATP -> alpha-D-glucuronate 1-phosphate + ADP
Location: cytosol
Enzyme or catalyst: CCACVL1_24922, glucuronokinase activity (EC 2.7.1.43)
Where:
  alpha-D-glucuronate 1-phosphate = D-glucuronate 1-phosphate
Next: step 3

3. Glucuronate-1-phosphate uridylyltransferase
Equation: alpha-D-glucuronate 1-phosphate + UTP -> UDP-GlcA + PPi
Location: cytosol
Enzyme or catalyst: CCACVL1_07192, glucuronate-1-phosphate uridylyltransferase activity (EC 2.7.7.44)
Where:
  UDP-GlcA = UDP-alpha-D-glucuronate(3-)

Participating genes (6): CCACVL1_00594, CCACVL1_01567, CCACVL1_07192, CCACVL1_07822, CCACVL1_18577, CCACVL1_24922